7-cyano-7-deazaguanine biosynthesis in Desulfovibrio subterraneus

Class: Purine metabolism. Proteins placed by automatic annotation (unreviewed entries).

Member: 6-carboxytetrahydropterin synthase (EC 4.1.2.50). Genes: DSM101010T_06910 (A0A7J0BF94), DSM101010T_17840 (A0A7J0BID8)
  7,8-dihydroneopterin 3'-triphosphate + H2O = 6-carboxy-5,6,7,8-tetrahydropterin + triphosphate + acetaldehyde + 2 H(+) [RHEA:27966]
Member: 7-carboxy-7-deazaguanine synthase (EC 4.3.99.3). Genes: queE (DSM101010T_06920, A0A7J0BF54)
  6-carboxy-5,6,7,8-tetrahydropterin + H(+) = 7-carboxy-7-carbaguanine + NH4(+) [RHEA:27974]
Member: 7-cyano-7-deazaguanine synthase (EC 6.3.4.20). Genes: queC (DSM101010T_06930, A0A7J0BFL1)
  7-carboxy-7-carbaguanine + NH4(+) + 2 ATP = 7-cyano-7-carbaguanine + 2 AMP + 2 diphosphate + 2 H(+) [RHEA:27982]
